AGORA2 Ruminococcus bicirculans 80 3: Propanoate metabolism
Organism: Ruminococcus bicirculans 80 3
3 reactions and 5 genes.

- Acetoacetate + ATP + Coenzyme A → Acetoacetyl-CoA + AMP + Diphosphate in the cytosol. Acetoacetyl Coenzyme A:Acetate Coa-Transferase (EC 6.2.1.16), encoded by unknown gene and (1160721.6.peg.2271 or 1160721.6.peg.2326).
- 2-Oxobutanoate + Coenzyme A → Formate + Propanoyl-CoA in the cytosol. 2-Oxobutanoate formate lyase (EC 2.3.1.54), encoded by 1160721.6.peg.1972 or 1160721.6.peg.1974.
- ADP + Propanoyl phosphate ⇌ ATP + Propionate in the cytosol. Propionate kinase (EC 2.7.2.1), encoded by 1160721.6.peg.661.

Genes: 1160721.6.peg.2271, 1160721.6.peg.2326, 1160721.6.peg.1972, 1160721.6.peg.1974, 1160721.6.peg.661